beta-Alanine metabolism - Burkholderia ambifaria AMMD
KEGG pathway bam00410
Organism: Burkholderia ambifaria AMMD (Prokaryotes > Bacteria > Betaproteobacteria > Burkholderia)
Projected from a reference pathway through KEGG orthologs, so not all of it need apply to this organism.
Class: Metabolism > Metabolism of other amino acids

[Pyrimidine degradation, uracil => beta-alanine, thymine => 3-aminoisobutanoate (module M00046, complete in this genome)]
1. Uracil <=> 5,6-Dihydrouracil. 5,6-Dihydrouracil + NAD+ <=> Uracil + NADH + H+ (R00977, EC 1.3.1.1). Catalysed by dihydropyrimidine dehydrogenase (NAD+) subunit PreT: Bamb_5966; dihydropyrimidine dehydrogenase (NAD+) subunit PreA: Bamb_5965.
2. 5,6-Dihydrouracil <=> 3-Ureidopropionate. 5,6-Dihydrouracil + H2O <=> 3-Ureidopropionate (R02269, EC 3.5.2.2). Catalysed by dihydropyrimidinase: Bamb_5963.
3. 3-Ureidopropionate <=> beta-Alanine. 3-Ureidopropionate + H2O <=> beta-Alanine + CO2 + Ammonia (R00905, EC 3.5.1.6). Catalysed by beta-ureidopropionase / N-carbamoyl-L-amino-acid hydrolase: Bamb_1132, Bamb_3508, Bamb_5903, Bamb_5967.
4. New starting compound: Thymine => (R)-5,6-Dihydrothymine. (R)-5,6-Dihydrothymine + NAD+ <=> Thymine + NADH + H+ (R11026, EC 1.3.1.1). Catalysed by dihydropyrimidine dehydrogenase (NAD+) subunit PreT: Bamb_5966; dihydropyrimidine dehydrogenase (NAD+) subunit PreA: Bamb_5965.
5. (R)-5,6-Dihydrothymine => (R)-3-Ureidoisobutyrate. (R)-5,6-Dihydrothymine + H2O <=> (R)-3-Ureidoisobutyrate (R03055, EC 3.5.2.2). Catalysed by dihydropyrimidinase: Bamb_5963.
6. (R)-3-Ureidoisobutyrate => (R)-3-Amino-2-methylpropanoate. (R)-3-Ureidoisobutyrate + H2O <=> (R)-3-Amino-2-methylpropanoate + CO2 + Ammonia (R04666, EC 3.5.1.6). Catalysed by beta-ureidopropionase / N-carbamoyl-L-amino-acid hydrolase: Bamb_1132, Bamb_3508, Bamb_5903, Bamb_5967.

[Further reactions]
Propanoyl-CoA <=> Propenoyl-CoA. Propanoyl-CoA + Oxygen <=> Propenoyl-CoA + Hydrogen peroxide (R12356, EC 1.3.3.6). Catalysed by acyl-CoA oxidase: Bamb_6234.
Propenoyl-CoA <=> 3-Hydroxypropionyl-CoA. 3-Hydroxypropionyl-CoA <=> Propenoyl-CoA + H2O (R03045, EC 4.2.1.17). Catalysed by enoyl-CoA hydratase: Bamb_0449.
3-Oxopropanoate => Acetyl-CoA. 3-Oxopropanoate + CoA + NAD+ <=> Acetyl-CoA + CO2 + NADH + H+ (R00705, EC 1.2.1.18, 1.2.1.27). Catalysed by malonate-semialdehyde dehydrogenase (acetylating) / methylmalonate-semialdehyde dehydrogenase: Bamb_1312, Bamb_3442, Bamb_3730, Bamb_4383.
3-Oxopropanoate => Acetyl-CoA. 3-Oxopropanoate + CoA + NADP+ <=> Acetyl-CoA + CO2 + NADPH + H+ (R00706, EC 1.2.1.18). Catalysed by malonate-semialdehyde dehydrogenase (acetylating) / methylmalonate-semialdehyde dehydrogenase: Bamb_1312, Bamb_3442, Bamb_3730, Bamb_4383.
3-Oxopropanoate <=> beta-Alanine. L-Alanine + 3-Oxopropanoate <=> Pyruvate + beta-Alanine (R00907, EC 2.6.1.18). Catalysed by beta-alanine--pyruvate transaminase: Bamb_3729.
beta-Alanine <=> 3-Oxopropanoate. beta-Alanine + 2-Oxoglutarate <=> 3-Oxopropanoate + L-Glutamate (R00908, EC 2.6.1.19). Catalysed by 4-aminobutyrate aminotransferase: Bamb_4711.
beta-Alanine => Pantothenate. ATP + (R)-Pantoate + beta-Alanine <=> AMP + Diphosphate + Pantothenate (R02473, EC 6.3.2.1). Catalysed by pantoate--beta-alanine ligase: Bamb_2489.
L-Aspartate => beta-Alanine. L-Aspartate <=> beta-Alanine + CO2 (R00489, EC 4.1.1.11). Catalysed by aspartate 1-decarboxylase: Bamb_2490.
3-Aminopropanal => beta-Alanine. 3-Aminopropanal + NAD+ + H2O <=> beta-Alanine + NADH + H+ (R00904, EC 1.2.1.3). Catalysed by aldehyde dehydrogenase (NAD+): Bamb_1682, Bamb_2463, Bamb_5214, Bamb_5845, Bamb_6096, Bamb_6363.
4-Aminobutyraldehyde => 4-Aminobutanoate. 4-Aminobutyraldehyde + NAD+ + H2O <=> 4-Aminobutanoate + NADH + H+ (R02549, EC 1.2.1.3). Catalysed by aldehyde dehydrogenase (NAD+): Bamb_1682, Bamb_2463, Bamb_5214, Bamb_5845, Bamb_6096, Bamb_6363.

[Modules complete in this genome]
Pyrimidine degradation, uracil => beta-alanine, thymine => 3-aminoisobutanoate (M00046)
